Pathway: beta-Alanine metabolism - Chryseoglobus sp. 28M-23
KEGG pathway chre00410
Organism: Chryseoglobus sp. 28M-23 (Prokaryotes > Bacteria > Actinomycetota > Microcella)
The steps and any description are KEGG's general ones. This genome's genes are matched to them by orthology.
Only part of this genome's gene assignments is listed here.
Class: Metabolism > Metabolism of other amino acids

[Reactions]
- Propanoyl-CoA <=> Propenoyl-CoA. Electron-transferring flavoprotein + Propanoyl-CoA <=> Reduced electron-transferring flavoprotein + Propenoyl-CoA (R04432, EC 1.3.8.1). Catalysed by butyryl-CoA dehydrogenase: IE160_04080.
- Propanoyl-CoA <=> Propenoyl-CoA. Propanoyl-CoA + Oxygen <=> Propenoyl-CoA + Hydrogen peroxide (R12356, EC 1.3.3.6). Catalysed by acyl-CoA oxidase: IE160_11685.
- 3-Oxopropanoate => Acetyl-CoA. 3-Oxopropanoate + CoA + NAD+ <=> Acetyl-CoA + CO2 + NADH + H+ (R00705, EC 1.2.1.18, 1.2.1.27). Catalysed by malonate-semialdehyde dehydrogenase (acetylating) / methylmalonate-semialdehyde dehydrogenase: IE160_03085.
- 3-Oxopropanoate => Acetyl-CoA. 3-Oxopropanoate + CoA + NADP+ <=> Acetyl-CoA + CO2 + NADPH + H+ (R00706, EC 1.2.1.18). Catalysed by malonate-semialdehyde dehydrogenase (acetylating) / methylmalonate-semialdehyde dehydrogenase: IE160_03085.
- beta-Alanine <=> 3-Oxopropanoate. beta-Alanine + 2-Oxoglutarate <=> 3-Oxopropanoate + L-Glutamate (R00908, EC 2.6.1.19, 2.6.1.55). Catalysed by 4-aminobutyrate aminotransferase / (S)-3-amino-2-methylpropionate transaminase / 5-aminovalerate transaminase: gabT (IE160_03880), gabT (IE160_04685); taurine---2-oxoglutarate transaminase: IE160_09535.
- beta-Alanine => Pantothenate. ATP + (R)-Pantoate + beta-Alanine <=> AMP + Diphosphate + Pantothenate (R02473, EC 6.3.2.1). Catalysed by pantoate--beta-alanine ligase: IE160_11475.
- 5,6-Dihydrouracil <=> 3-Ureidopropionate. 5,6-Dihydrouracil + H2O <=> 3-Ureidopropionate (R02269, EC 3.5.2.2). Catalysed by dihydropyrimidinase: hydA (IE160_09565).
- 3-Ureidopropionate <=> beta-Alanine. 3-Ureidopropionate + H2O <=> beta-Alanine + CO2 + Ammonia (R00905, EC 3.5.1.6). Catalysed by beta-ureidopropionase: IE160_09570.
- 3-Aminopropanal => beta-Alanine. 3-Aminopropanal + NAD+ + H2O <=> beta-Alanine + NADH + H+ (R00904, EC 1.2.1.3). Catalysed by aldehyde dehydrogenase (NAD+): IE160_05240.
- 4-Aminobutyraldehyde => 4-Aminobutanoate. 4-Aminobutyraldehyde + NAD+ + H2O <=> 4-Aminobutanoate + NADH + H+ (R02549, EC 1.2.1.3). Catalysed by aldehyde dehydrogenase (NAD+): IE160_05240.
